# Pseudovirgaria hyperparasitica CBS 121739 v1 (Psehy1)

Carbohydrate-active enzymes of this genome, by CAZy family (JGI protein ids).
Taxonomy ID: 470096
Lineage: cellular organisms; Eukaryota; Opisthokonta; Fungi; Dikarya; Ascomycota; saccharomyceta; Pezizomycotina; leotiomyceta; dothideomyceta; Dothideomycetes; Dothideomycetes incertae sedis; Acrospermales; Acrospermaceae; Pseudovirgaria
PMID: 32206138
Glycoside Hydrolases (GH) in 218 proteins; GlycosylTransferases (GT) in 94 proteins; Polysaccharide Lyases (PL) in 10 proteins; Carbohydrate Esterases (CE) in 32 proteins; Auxiliary Activitys (AA) in 57 proteins; Carbohydrate-Binding Modules (CBM) in 38 proteins

GH1 (4): 478276; 475883; 95681; 440693
GH2 (9): 530243; 474638; 501551; 460305; 492242; 25773; 530432; 25777; 534352
GH3 (11): 478560; 470233; 497945; 539379; 499512; 532794; 481015; 496397; 471102; 441853; 509361
GH5 (13): 473501; 102110; 475901; 476432; 449908; 372739; 117191; 5263; 445970; 532842; 440494; 501522; 486681
GH6 (2): 463769; 518518
GH7 (1): 455115
GH10 (1): 372513
GH10+CBM1 (1): 477424
GH11 (1): 465738
GH11+CBM1 (1): 439080
GH12 (3): 56161; 493000; 490597
GH13 (5): 65106; 439602; 476568; 453730; 641
GH13+GH133 (1): 59676
GH13+GT5 (1): 329633
GH15 (1): 443389
GH15+CBM20 (2): 442106; 439987
GH16 (13): 449593; 500203; 495708; 512071; 219369; 471125; 476871; 74508; 480268; 289780; 209536; 294011; 439142
GH17 (7): 476932; 238894; 530338; 240069; 327985; 489478; 143931
GH18 (7): 443970; 276111; 502594; 531068; 492967; 476294; 461274
GH18+CBM18 (4): 322957; 515516; 505864; 510749
GH20 (3): 475006; 448580; 493380
GH23 (1): 536775
GH24 (1): 416764
GH25 (1): 474206
GH27 (4): 220731; 520968; 533990; 493390
GH27+CBM13 (1): 437232
GH27+CBM35 (1): 530224
GH28 (6): 493487; 511059; 516941; 118425; 538599; 489696
GH30 (1): 467125
GH31 (7): 477679; 467758; 540937; 266135; 492880; 478128; 161979
GH32 (2): 478881; 476821
GH35 (3): 448158; 447462; 505133
GH36 (1): 456501
GH37 (2): 515870; 509577
GH38 (1): 456971
GH43 (10): 473967; 531178; 497679; 535959; 434167; 516358; 142857; 445640; 170842; 474287
GH43+CBM35 (1): 527705
GH43+CBMnc (1): 125879
GH45 (2): 483767; 64281
GH47 (10): 370537; 443175; 496336; 478511; 486506; 460023; 446695; 438941; 497279; 445539
GH49 (1): 311221
GH51 (2): 473016; 445219
GH53 (1): 476506
GH54+CBM42 (2): 509951; 474990
GH55 (2): 46715; 482060
GH63 (1): 442209
GH64 (1): 39353
GH65+CBMnc (1): 265239
GH71 (1): 500511
GH72 (5): 499312; 517901; 514935; 442902; 145154
GH72+CBM43 (1): 476543
GH75 (1): 463482
GH76 (8): 316935; 498360; 523098; 458482; 349923; 494256; 510558; 479177
GH78 (3): 530940; 447023; 438187
GH79 (2): 485297; 447020
GH81 (2): 502372; 444346
GH85 (1): 502747
GH92 (6): 494169; 136608; 494382; 395065; 532348; 531420
GH95 (1): 539513
GH105 (2): 257654; 69248
GH114 (3): 438107; 195030; 474352
GH115 (1): 503454
GH125 (1): 503964
GH128 (3): 82220; 502453; 489833
GH131+CBM1 (1): 521633
GH132 (1): 476916
GH135 (1): 510697
GH142 (1): 393456
GH152 (1): 477230
GH154 (1): 479408
GHnc (5): 155398; 118926; 484669; 140893; 480877
GHnc+CBM50 (1): 511815
GT1 (5): 430208; 499874; 440118; 510609; 494741
GT2 (18): 460293; 430567; 22765; 150797; 323866; 501179; 471869; 445950; 436616; 482937; 449715; 443013; 445134; 342907; 448546; 439073; 529170; 227580
GT2+GH12 (1): 535527
GT3 (1): 132597
GT4 (5): 493448; 463031; 442127; 365757; 490110
GT8 (5): 501279; 493470; 476841; 440580; 485918
GT15 (3): 143957; 488934; 451413
GT20 (3): 444668; 55304; 170244
GT21 (1): 442938
GT22 (4): 474701; 85650; 492029; 469361
GT24 (1): 475007
GT31 (2): 446516; 373959
GT32 (4): 532171; 473807; 530188; 454932
GT33 (1): 463376
GT34 (2): 150592; 474420
GT35 (1): 473070
GT39 (3): 477726; 386592; 455315
GT41 (1): 290645
GT43 (1): 478466
GT48 (1): 439370
GT50 (1): 480737
GT57 (2): 512317; 472355
GT58 (1): 502897
GT59 (1): 498707
GT61 (2): 501191; 471884
GT62 (3): 436826; 145995; 395353
GT66 (1): 153259
GT69 (3): 482324; 478918; 475163
GT76 (1): 504632
GT90 (1): 476140
GTnc (14): 475085; 275196; 499303; 491960; 45020; 327333; 511985; 506126; 506888; 501804; 378676; 491337; 494087; 259666
PL1 (2): 505675; 463642
PL3 (2): 440269; 513812
PL4 (5): 401736; 539196; 445189; 492406; 141548
PL20 (1): 344648
CE1 (2): 479921; 386775
CE2 (1): 394847
CE3 (1): 166122
CE4 (5): 508627; 454489; 498466; 434724; 500222
CE5 (8): 542521; 529372; 272924; 509727; 502754; 430533; 479025; 491436
CE8 (3): 473941; 241757; 433061
CE9 (2): 536175; 289620
CE12 (3): 437752; 440350; 524014
CE15 (1): 466840
CE16 (3): 481824; 91232; 511396
AA1 (10): 513207; 436040; 532890; 440324; 435949; 496090; 459204; 496215; 473378; 496364
AA2 (7): 438973; 445510; 246082; 473548; 497980; 288001; 299850
AA3 (14): 445729; 291681; 449146; 528972; 480486; 492512; 442822; 526607; 471778; 282747; 253844; 474929; 434496; 442409
AA5 (2): 461958; 212000
AA6 (1): 469366
AA7 (2): 509939; 461805
AA8+AA3+CBM1 (1): 504481
AA9 (8): 138981; 503447; 538880; 513096; 539014; 93390; 503018; 379610
AA9+CBM1 (1): 492754
AA11 (3): 131853; 495715; 500993
AA12 (2): 181594; 512093
AA14 (1): 447590
CBM1+GH5 (3): 204858; 511055; 531982
CBM18 (1): 209700
CBM18+CBM18+AA5 (1): 393520
CBM18+GH16 (1): 540693
CBM21 (1): 432889
CBM32+AA5 (1): 485658
CBM32+CBM32+AA5 (2): 450168; 468190
CBM48+GH13 (1): 494115
CBM50 (2): 478036; 472151
CBM63 (1): 502467
CBM87+CE18 (3): 498070; 421851; 514619
CBMnc (1): 502316